# Glycerophospholipid metabolism - Planococcus halocryophilus
KEGG pathway phc00564
Organism: Planococcus halocryophilus (Prokaryotes > Bacteria > Bacilli > Planococcus)
Projected from a reference pathway through KEGG orthologs, so not all of it need apply to this organism.
Class: Metabolism > Lipid metabolism

## Phosphatidylethanolamine (PE) biosynthesis, PA => PS => PE (module M00093, complete in this genome)
(1) Phosphatidate => CDP-diacylglycerol. CTP + Phosphatidate <=> Diphosphate + CDP-diacylglycerol (R01799, EC 2.7.7.41). Catalysed by phosphatidate cytidylyltransferase: BBI08_06685.
(2) CDP-diacylglycerol => Phosphatidylserine. CDP-diacylglycerol + L-Serine <=> CMP + Phosphatidylserine (R01800, EC 2.7.8.8). Catalysed by CDP-diacylglycerol---serine O-phosphatidyltransferase: BBI08_02955.
(3) Phosphatidylserine => Phosphatidylethanolamine. Phosphatidylserine <=> Phosphatidylethanolamine + CO2 (R02055, EC 4.1.1.65). Catalysed by phosphatidylserine decarboxylase: BBI08_02960.

## Further reactions
1,2-Diacyl-sn-glycerol => Phosphatidate. ATP + 1,2-Diacyl-sn-glycerol <=> ADP + Phosphatidate (R02240, EC 2.7.1.107). Catalysed by diacylglycerol kinase (ATP): BBI08_00175, BBI08_01970.
sn-Glycero-3-phosphocholine => sn-Glycerol 3-phosphate + Choline. sn-Glycero-3-phosphocholine + H2O <=> Choline + sn-Glycerol 3-phosphate (R01030, EC 3.1.4.46). Catalysed by glycerophosphoryl diester phosphodiesterase: BBI08_03465, BBI08_04735, BBI08_07215, BBI08_08790, BBI08_09695, BBI08_16455.
sn-Glycerol 3-phosphate <=> Glycerone phosphate. sn-Glycerol 3-phosphate + NAD+ <=> Glycerone phosphate + NADH + H+ (R00842, EC 1.1.1.94). Catalysed by glycerol-3-phosphate dehydrogenase (NAD(P)+): BBI08_05900.
1-Acyl-sn-glycerol 3-phosphate => Phosphatidate. Phosphatidate + CoA <=> 1-Acyl-sn-glycerol 3-phosphate + Acyl-CoA (R02241, EC 2.3.1.51). Catalysed by 1-acyl-sn-glycerol-3-phosphate acyltransferase: BBI08_04915, BBI08_05920.
sn-Glycerol 1-phosphate => Heptaprenylglyceryl phosphate. sn-Glycerol 1-phosphate + all-trans-Heptaprenyl diphosphate <=> Heptaprenylglyceryl phosphate + Diphosphate (R12699, EC 2.5.1.-). Catalysed by heptaprenylglyceryl phosphate synthase: BBI08_00135.
Heptaprenylglycerol => Diacetylheptaprenylglycerol. Heptaprenylglycerol + 2 Acetyl-CoA <=> Diacetylheptaprenylglycerol + 2 CoA (R12701, EC 2.3.1.-). Catalysed by heptaprenylglycerol acetyltransferase: BBI08_00965.
sn-Glycerol 3-phosphate <=> Glycerone phosphate. sn-Glycerol 3-phosphate + NADP+ <=> Glycerone phosphate + NADPH + H+ (R00844, EC 1.1.1.94). Catalysed by glycerol-3-phosphate dehydrogenase (NAD(P)+): BBI08_05900.
sn-Glycerol 3-phosphate <=> Glycerone phosphate. sn-Glycerol 3-phosphate + FAD <=> Glycerone phosphate + FADH2 (R00848, EC 1.1.5.3). Catalysed by glycerol-3-phosphate dehydrogenase: BBI08_08465.
sn-Glycerol 3-phosphate => CDP-glycerol. CTP + sn-Glycerol 3-phosphate <=> Diphosphate + CDP-glycerol (R00856, EC 2.7.7.39). Catalysed by glycerol-3-phosphate cytidylyltransferase: BBI08_08390.
sn-Glycerol 3-phosphate => 1-Acyl-sn-glycerol 3-phosphate. Acyl phosphate + sn-Glycerol 3-phosphate <=> 1-Acyl-sn-glycerol 3-phosphate + Orthophosphate (R12241, EC 2.3.1.275). Catalysed by acyl phosphate:glycerol-3-phosphate acyltransferase: BBI08_03690, BBI08_09680, BBI08_09870.
sn-Glycero-3-phosphoethanolamine => Ethanolamine + sn-Glycerol 3-phosphate. sn-Glycero-3-phosphoethanolamine + H2O <=> Ethanolamine + sn-Glycerol 3-phosphate (R01470, EC 3.1.4.46). Catalysed by glycerophosphoryl diester phosphodiesterase: BBI08_03465, BBI08_04735, BBI08_07215, BBI08_08790, BBI08_09695, BBI08_16455.
CDP-diacylglycerol => Phosphatidylglycerophosphate. CDP-diacylglycerol + sn-Glycerol 3-phosphate <=> CMP + Phosphatidylglycerophosphate (R01801, EC 2.7.8.5). Catalysed by CDP-diacylglycerol---glycerol-3-phosphate 3-phosphatidyltransferase: BBI08_06535.
Phosphatidylglycerophosphate => Phosphatidylglycerol. Phosphatidylglycerophosphate + H2O <=> Phosphatidylglycerol + Orthophosphate (R02029, EC 3.1.3.27). Catalysed by phosphatidylglycerophosphatase: BBI08_02965.
Phosphatidylglycerol => Cardiolipin. 2 Phosphatidylglycerol <=> Cardiolipin + Glycerol (R07390, EC 2.7.8.-). Catalysed by cardiolipin synthase A/B: BBI08_05130, BBI08_15045.

## Other genes on the map
BBI08_01730: lysophospholipase [K01048; EC 3.1.1.5]

## Compounds on the reference map, across all species
Acyl-CoA; L-Serine; Acetaldehyde; sn-Glycerol 3-phosphate; Glycerone phosphate; Choline; Phosphatidylcholine; Ethanolamine; CDP-diacylglycerol; CDP-choline; Phosphatidylglycerol; Ethanolamine phosphate; Phosphatidylethanolamine; Phosphatidate; CDP-glycerol; CDP-ethanolamine; Choline phosphate; sn-Glycerol 1-phosphate; 1,2-Diacyl-sn-glycerol; sn-Glycero-3-phosphocholine; 1-Acyl-sn-glycerol 3-phosphate; 1-Phosphatidyl-D-myo-inositol; N-Methylethanolamine phosphate; sn-Glycero-3-phosphoethanolamine; Phosphatidyl-N-methylethanolamine; Acetylcholine; Phosphatidylserine; Acylglycerone phosphate; 1-Acylglycerophosphoinositol; L-Serine-phosphoethanolamine; Phosphatidylglycerophosphate; 2-Acyl-sn-glycerol 3-phosphate; 1-Acyl-sn-glycero-3-phosphocholine; 2-Acyl-sn-glycero-3-phosphocholine; Phosphatidyl-N-dimethylethanolamine; 1-Acyl-sn-glycero-3-phosphoethanolamine; 3-(O-Geranylgeranyl)-sn-glycerol 1-phosphate; 2,3-Bis-(O-geranylgeranyl)-sn-glycerol 1-phosphate; 2-Acyl-sn-glycero-3-phosphoethanolamine; 2-Acyl-sn-glycero-3-phosphoserine; Aminoacyl-phosphatidylglycerol; Cardiolipin; Triethanolamine; Diethanolamine; Phosphodimethylethanolamine; CDP-2,3-bis-(O-geranylgeranyl)-sn-glycerol; 1-Acyl-sn-glycero-3-phosphoserine; 1-Acyl-sn-glycero-3-phosphoglycerol; Monolysocardiolipin; Diacylglycerylhomoserine; Diacylglyceryl-N,N,N-trimethylhomoserine; 2,3-Bis-(O-geranylgeranyl)-sn-glycero-1-phospho-L-serine; 2,3-Bis-(O-phytanyl)-sn-glycerol 1-phosphate; Heptaprenylglyceryl phosphate; Heptaprenylglycerol; Diacetylheptaprenylglycerol

## Modules complete in this genome
Phosphatidylethanolamine (PE) biosynthesis, PA => PS => PE (M00093)

## Related pathways
Glycolysis / Gluconeogenesis; Glycine, serine and threonine metabolism; Glycerolipid metabolism; Inositol phosphate metabolism; Pyruvate metabolism
